One subsystem of Gut microbiome atlas model msp_1428, a genome-scale metabolic model of unclassified Lachnospiraceae (metagenomic species pangenome msp_1428): 3 reactions.
The model file names no subsystems; reactions are grouped by the subsystem or pathway that their identifiers have in BiGG, VMH, KEGG or MetaCyc, so a group may be only a fragment of its pathway.

reaction | equation | compartment | EC | gene rule | PMID
5-fluorouridine:phosphate alpha-D-ribosyltransferase | Ribose 1-phosphate + 5-FU <-> Phosphate + H+ + 5-Fluorouridine | cytosol | 2.4.2.3 | - | -
5-fluorouridine monophosphate:diphosphate | PRPP + 5-FU -> PPi + 5-Fluorouridine monophosphate | cytosol | 2.4.2.10 | - | -
6-thioinosine 5'-monophosphate:NAD+ oxidoreductase | H2O + NAD + 6-Thioinosine 5'-monophosphate <-> NADH + H+ + 6-Thioxanthine 5'-monophosphate | cytosol | 1.1.1.205 | - | -

Subsystem: Drug metabolism - other enzymes